# Protein modification > hydroxylation > prolyl hydroxylase

Organism: Marchantia polymorpha
Source: MapMan bin assignment (MapMan store resource 538)

Genes assigned to this bin (3):
- mapoly0007s0174
- mapoly0032s0098
- mapoly0166s0015

Identifier: 18.9.1
Parent bin: Protein modification > hydroxylation
